Organism: Asparagus officinalis
Source: MapMan bin assignment (PLAZA 5.0)

Genes assigned to this bin (2):
- evm.TU.AsparagusV1_10.1753.V1.1
- evm.TU.AsparagusV1_04.592.V1.1

MapMan bin: Cellular respiration > glycolysis > cytosolic glycolysis > fructose-bisphosphate aldolase (FBA)
Identifier: 2.1.1.2
Parent bin: Cellular respiration > glycolysis > cytosolic glycolysis
